One subsystem of AGORA2 Cutibacterium acnes PA 15 2 L1, a genome-scale metabolic model of Cutibacterium acnes PA 15 2 L1, version 2.01: 11 reactions and 8 genes.

1. DCMP Deaminase, EC 3.5.4.12
   dCMP + H2O + H+ ⇌ dUMP + Ammonium  (cytosol)
   Genes: Cutibacterium_acnes_PA_15_2_L1__.RAST.CDS.2040

2. 5-Nucleotidase (dUMP), EC 3.1.3.5, 3.1.3.89
   dUMP + H2O → Deoxyuridine + phosphate  (cytosol)
   Genes: Cutibacterium_acnes_PA_15_2_L1__.RAST.CDS.2179 or Cutibacterium_acnes_PA_15_2_L1__.RAST.CDS.2177 or Cutibacterium_acnes_PA_15_2_L1__.RAST.CDS.2178

3. DUTP Diphosphatase, EC 3.6.1.-, 3.6.1.23, 3.6.1.9
   dUTP + H2O → dUMP + H+ + Diphosphate  (cytosol)
   Genes: Cutibacterium_acnes_PA_15_2_L1__.RAST.CDS.1121

4. 5-Nucleotidase (dCMP), EC 3.1.3.5, 3.1.3.89
   dCMP + H2O → Deoxycytidine + phosphate  (cytosol)
   Genes: Cutibacterium_acnes_PA_15_2_L1__.RAST.CDS.2179 or Cutibacterium_acnes_PA_15_2_L1__.RAST.CDS.2177 or Cutibacterium_acnes_PA_15_2_L1__.RAST.CDS.2178

5. Deoxycytidine Deaminase, EC 3.5.4.5
   Deoxycytidine + H2O + H+ → Deoxyuridine + Ammonium  (cytosol)
   Genes: Cutibacterium_acnes_PA_15_2_L1__.RAST.CDS.1811

6. 5-Nucleotidase (CMP), EC 3.1.3.5, 3.1.3.91
   CMP + H2O → Cytidine + phosphate  (cytosol)
   Genes: Cutibacterium_acnes_PA_15_2_L1__.RAST.CDS.2177 or Cutibacterium_acnes_PA_15_2_L1__.RAST.CDS.2178 or Cutibacterium_acnes_PA_15_2_L1__.RAST.CDS.2179

7. Cytidine Deaminase, EC 3.5.4.5
   Cytidine + H2O + H+ → Ammonium + Uridine  (cytosol)
   Genes: Cutibacterium_acnes_PA_15_2_L1__.RAST.CDS.1811

8. 5-Nucleotidase (dTMP), EC 3.1.3.35, 3.1.3.5, 3.1.3.89
   dTMP + H2O → phosphate + Thymidine  (cytosol)
   Genes: Cutibacterium_acnes_PA_15_2_L1__.RAST.CDS.2177 or Cutibacterium_acnes_PA_15_2_L1__.RAST.CDS.2178 or Cutibacterium_acnes_PA_15_2_L1__.RAST.CDS.2179

9. Thymidine Phosphorylase, EC 2.4.2.2, 2.4.2.4
   phosphate + Thymidine ⇌ 2-Deoxy-D-ribose 1-phosphate + Thymine  (cytosol)
   Genes: Cutibacterium_acnes_PA_15_2_L1__.RAST.CDS.1455

10. P1,P4-Bis(5-nucleosyl)-tetraphosphate nucleotidohydrolase, EC 3.6.1.17
   H2O + P1,P4-Bis(5-uridyl) tetraphosphate; UppppU ⇌ 2 H+ + UMP + UTP  (cytosol)
   Genes: Cutibacterium_acnes_PA_15_2_L1__.RAST.CDS.1463

11. 5-Nucleotidase (UMP), EC 3.1.3.5
   H2O + UMP → phosphate + Uridine  (cytosol)
   Genes: Cutibacterium_acnes_PA_15_2_L1__.RAST.CDS.2177 or Cutibacterium_acnes_PA_15_2_L1__.RAST.CDS.2178 or Cutibacterium_acnes_PA_15_2_L1__.RAST.CDS.2179

Subsystem: Pyrimidine catabolism